One subsystem of EMBL GEMs Methylacidiphilum infernorum V4, a genome-scale metabolic model of Methylacidiphilum infernorum V4: 4 reactions and 5 genes.
The model file names no subsystems; reactions are grouped by the subsystem or pathway that their identifiers have in BiGG, VMH, KEGG or MetaCyc, so a group may be only a fragment of its pathway.

- L-Glutamine + 5-[(5-phospho-1-deoxyribulos-1-ylamino)methylideneamino]-1-(5-phosphoribosyl)imidazole-4-carboxamide -> 5-Amino-1-(5-Phospho-D-ribosyl)imidazole-4-carboxamide + D-erythro-1-(Imidazol-4-yl)glycerol 3-phosphate + L-Glutamate + 2 H+ in the cytosol. Imidazole glycerol 3 phosphate synthase (EC 2.4.2.-, 4.1.3.-, 4.3.2.), encoded by WP_048810553.1.
- D-erythro-1-(Imidazol-4-yl)glycerol 3-phosphate + H+ -> H2O + 3-(Imidazol-4-yl)-2-oxopropyl phosphate in the cytosol. Imidazoleglycerol phosphate dehydratase (EC 4.2.1.19), encoded by WP_048810382.1.
- L-Glutamate + 3-(Imidazol-4-yl)-2-oxopropyl phosphate -> 2-Oxoglutarate + H+ + L-Histidinol phosphate in the cytosol. Histidinol phosphate transaminase (EC 2.6.1.9), encoded by WP_012462548.1 or WP_012464262.1.
- Carbamoyl phosphate + L Ornithine <-> L-Citrulline + H+ + Phosphate in the cytosol. Ornithine carbamoyltransferase (EC 2.1.3.3), encoded by WP_048810561.1.

Subsystem: Amino acids and related molecules